NADH dehydrogenase in Natrialba magadii ATCC 43099

Genome GCF_000025625.1 (Euryarchaeota); 11 of 15 orthologous groups present.

- NuoB, NADH:ubiquinone oxidoreductase 20 kD subunit (chain B) or related Fe-S oxidoreductase (COG0377; EC 7.1.1.2): NMAG_RS15730 (WP_004215978.1, 235 aa)
- NuoD, NADH:ubiquinone oxidoreductase 49 kD subunit (chain D) (COG0649; EC 7.1.1.2): NMAG_RS15725 (WP_004215979.1, 560 aa)
- NuoK, NADH:ubiquinone oxidoreductase subunit 11 or 4L (chain K) (COG0713; EC 7.1.1.2): NMAG_RS15700 (WP_004215987.1, 101 aa)
- NuoA, NADH:ubiquinone oxidoreductase subunit 3 (chain A) (COG0838; EC 7.1.1.2): NMAG_RS15735 (WP_004215977.1, 137 aa)
- NuoJ, NADH:ubiquinone oxidoreductase subunit 6 (chain J) (COG0839; EC 7.1.1.2): NMAG_RS15710 (WP_004215983.1, 96 aa)
- NuoC, NADH:ubiquinone oxidoreductase 27 kD subunit (chain C) (COG0852; EC 7.1.1.2): NMAG_RS15725 (WP_004215979.1, 560 aa)
- NuoH, NADH:ubiquinone oxidoreductase subunit 1 (chain H) (COG1005; EC 7.1.1.2): NMAG_RS15720 (WP_004215980.1, 371 aa)
- NuoN, NADH:ubiquinone oxidoreductase subunit 2 (chain N) (COG1007; EC 7.1.1.2): NMAG_RS15685 (WP_004215992.1, 506 aa)
- NuoM, NADH:ubiquinone oxidoreductase subunit 4 (chain M) (COG1008; EC 7.1.1.2): NMAG_RS15690 (WP_004215991.1, 509 aa)
- NuoL, Membrane H+-translocase/NADH:ubiquinone oxidoreductase subunit 5 (chain L)/Multisubunit Na+/H+ antiporter, MnhA subunit (COG1009; EC 7.1.1.2): NMAG_RS15695 (WP_004215989.1, 678 aa), NMAG_RS16675 (WP_004267814.1, 669 aa)
- NuoI, Formate hydrogenlyase subunit 6/NADH:ubiquinone oxidoreductase 23 kD subunit (chain I) (COG1143; EC 7.1.1.2): NMAG_RS09660 (WP_004267433.1, 107 aa), NMAG_RS15715 (WP_004215981.1, 153 aa)
Not found in this genome: NuoG (COG1034), NuoF (COG1894), NuoE (COG1905), NDUFA12 (COG3761)
